Organism: Hyphomonas beringensis. Proteins placed by automatic annotation (unreviewed entries).

Sub-pathway: S-adenosyl-L-methionine from L-methionine
Step 1 of 1: methionine adenosyltransferase (EC 2.5.1.6). Genes: metK (HY29_07930, A0A062ULR3)
  L-methionine + ATP + H2O = S-adenosyl-L-methionine + phosphate + diphosphate [RHEA:21080]

Pathway: S-adenosyl-L-methionine biosynthesis (amino-acid biosynthesis) in Hyphomonas beringensis.
